Lipoprotein biosynthesis (signal peptide cleavage) in Geopseudomonas guangdongensis

Class: Protein modification. Proteins placed by automatic annotation (unreviewed entries).

Other members. Genes: lspA (SAMN05216580_0446, A0A1H2EAP4), lspA (SAMN05216580_0681, A0A1H2ELG2)
